Organism: Saccharum spontaneum
Source: MapMan bin assignment (PLAZA 5.0)

Small subunit (2):
Sspon.06G0008020-1A, Sspon.06G0008020-2C

Large subunit (7):
Sspon.03G0001590-1A, Sspon.03G0001590-2B, Sspon.03G0001600-2C, Sspon.05G0012570-1A, Sspon.05G0012570-2B, Sspon.05G0012570-3D, Sspon.05G0027680-1B

MapMan bin: RNA biosynthesis > RNA polymerase III-dependent transcription > TFIIIf transcription factor heterodimer
Identifier: 15.4.6
Parent bin: RNA biosynthesis > RNA polymerase III-dependent transcription
Child terms with annotated genes: RNA biosynthesis > RNA polymerase III-dependent transcription > TFIIIf transcription factor heterodimer > small subunit (2); RNA biosynthesis > RNA polymerase III-dependent transcription > TFIIIf transcription factor heterodimer > large subunit (7)
